Heme O biosynthesis in Pseudoalteromonas peptidolytica F12-50-A1

Class: Porphyrin-containing compound metabolism. Proteins placed by automatic annotation (unreviewed entries).

Sub-pathway: heme O from protoheme
Step 1 of 1: heme o synthase (EC 2.5.1.141). Genes: cyoE (PPEP_a1190, A0A8I0MUI4), cyoE (PPEP_a4483, A0A8I0MXP6)
  heme b + (2E,6E)-farnesyl diphosphate + H2O = Fe(II)-heme o + diphosphate [RHEA:28070]
